Riboflavin/FAD biosynthesis in Frigoriglobus tundricola PL17

Genome GCF_013128195.2 (Planctomycetota); 8 of 12 orthologous groups present.

- ribA, GTP cyclohydrolase II (COG0807; EC 3.5.4.25): FTUN_RS26555 (WP_171473537.1, 426 aa)
- ArfB, 2-amino-5-formylamino-6-ribosylaminopyrimidin-4-one 5'-monophosphate deformylase (COG1402; EC 3.5.1.102): FTUN_RS18470 (WP_171472132.1, 270 aa), FTUN_RS39270 (WP_171475737.1, 285 aa)
- RibD1, Diaminohydroxyphosphoribosylaminopyrimidine deaminase (COG0117; EC 3.5.4.26): FTUN_RS11775 (WP_171470961.1, 369 aa)
- RibD2, 5-amino-6-(5-phosphoribosylamino)uracil reductase (COG1985; EC 1.1.1.193): FTUN_RS11775 (WP_171470961.1, 369 aa)
- RibB, 3,4-dihydroxy-2-butanone 4-phosphate synthase (COG0108; EC 4.1.99.12): FTUN_RS26555 (WP_171473537.1, 426 aa)
- RibE, 6,7-dimethyl-8-ribityllumazine synthase (COG0054; EC 2.5.1.78): FTUN_RS07290 (WP_171470179.1, 154 aa)
- RibC, Riboflavin synthase (COG0307; EC 2.5.1.9): FTUN_RS23290 (WP_171472960.1, 200 aa)
- RibF1, FAD synthase (COG0196; EC 2.7.7.2): FTUN_RS24295 (WP_171473139.1, 310 aa)
Not found in this genome: gch3 (COG2429), RibCA (COG1731), RifK (COG1339), RibL (COG0615)
